2-deoxy-D-ribose 1-phosphate degradation in Neolewinella litorea

Class: Carbohydrate degradation. Proteins placed by automatic annotation (unreviewed entries).

Sub-pathway: D-glyceraldehyde 3-phosphate and acetaldehyde from 2-deoxy-alpha-D-ribose 1-phosphate
Step 2 of 2: deoxyribose-phosphate aldolase (EC 4.1.2.4). Genes: deoC (E4021_14680, A0A4S4NB30)
  2-deoxy-D-ribose 5-phosphate = D-glyceraldehyde 3-phosphate + acetaldehyde [RHEA:12821]
